Cucsa.277740 targets (part 1 of 5)
Cucumis sativus, PlantRegMap

Method: promoter scan with the factor's binding motif, no further support

Genes with the motif in their promoter (10119):
Cucsa.000210, Cucsa.000220, Cucsa.000230, Cucsa.000280, Cucsa.000490, Cucsa.001320, Cucsa.001340, Cucsa.001360, Cucsa.001370, Cucsa.001400, Cucsa.001820.2, Cucsa.002290, Cucsa.002300, Cucsa.002320, Cucsa.002550, Cucsa.002580, Cucsa.002620, Cucsa.002630, Cucsa.002880, Cucsa.002900, Cucsa.002920, Cucsa.002930, Cucsa.002950, Cucsa.002980, Cucsa.002990,
Cucsa.003190, Cucsa.003200, Cucsa.003220, Cucsa.003230, Cucsa.003860, Cucsa.003870, Cucsa.003880, Cucsa.003900, Cucsa.003910, Cucsa.003940, Cucsa.003950, Cucsa.004190, Cucsa.004200, Cucsa.004220, Cucsa.004230, Cucsa.004440, Cucsa.004470, Cucsa.004480, Cucsa.004490, Cucsa.004500, Cucsa.004550, Cucsa.004600, Cucsa.004640, Cucsa.004680, Cucsa.004950,
Cucsa.004980, Cucsa.004990, Cucsa.005000, Cucsa.005020, Cucsa.005030, Cucsa.005040, Cucsa.005050, Cucsa.005060, Cucsa.005110, Cucsa.005120, Cucsa.005150, Cucsa.005160, Cucsa.005210, Cucsa.005220, Cucsa.005230, Cucsa.005270, Cucsa.005280, Cucsa.005310, Cucsa.005330, Cucsa.005340, Cucsa.005370, Cucsa.005390, Cucsa.005420, Cucsa.005430, Cucsa.005440,
Cucsa.005490, Cucsa.005500, Cucsa.005520, Cucsa.005550, Cucsa.005560, Cucsa.005570, Cucsa.006170, Cucsa.006180, Cucsa.006200, Cucsa.006210, Cucsa.006220, Cucsa.006230, Cucsa.006240, Cucsa.006260, Cucsa.006280, Cucsa.006310, Cucsa.006320, Cucsa.006330, Cucsa.006940, Cucsa.006950, Cucsa.007160, Cucsa.007170, Cucsa.007180, Cucsa.007200, Cucsa.007210,
Cucsa.007260, Cucsa.007300, Cucsa.007320, Cucsa.007330, Cucsa.007350, Cucsa.007390, Cucsa.007810, Cucsa.007820, Cucsa.007840, Cucsa.007850, Cucsa.007860, Cucsa.008080, Cucsa.008880, Cucsa.008890, Cucsa.008910, Cucsa.009130, Cucsa.009150, Cucsa.009190, Cucsa.009200, Cucsa.009230, Cucsa.009300, Cucsa.010590, Cucsa.010670, Cucsa.010690, Cucsa.010760,
Cucsa.010770, Cucsa.010780, Cucsa.010790, Cucsa.010820, Cucsa.010840, Cucsa.010850, Cucsa.010860, Cucsa.010890, Cucsa.010910, Cucsa.010940, Cucsa.010950, Cucsa.010960, Cucsa.010970, Cucsa.010990, Cucsa.011010, Cucsa.011020, Cucsa.011040, Cucsa.011060, Cucsa.011070, Cucsa.011090, Cucsa.011100, Cucsa.011110, Cucsa.011170, Cucsa.011190, Cucsa.011200,
Cucsa.011220, Cucsa.011230, Cucsa.011250, Cucsa.011260, Cucsa.011290, Cucsa.011300, Cucsa.011320, Cucsa.011330, Cucsa.011340, Cucsa.011370, Cucsa.011380, Cucsa.011390, Cucsa.011410, Cucsa.011450, Cucsa.011460, Cucsa.011480, Cucsa.011490, Cucsa.011500, Cucsa.011520, Cucsa.011560, Cucsa.011570, Cucsa.011580, Cucsa.011620, Cucsa.011650, Cucsa.011670,
Cucsa.011680, Cucsa.011690, Cucsa.011720, Cucsa.011740, Cucsa.011750, Cucsa.011760, Cucsa.011800, Cucsa.011820, Cucsa.011870, Cucsa.011910, Cucsa.011920, Cucsa.011960, Cucsa.011980, Cucsa.011990, Cucsa.012010, Cucsa.012030, Cucsa.012040, Cucsa.012050, Cucsa.012070, Cucsa.012080, Cucsa.012090, Cucsa.012110, Cucsa.012140, Cucsa.012160, Cucsa.012190,
Cucsa.012210, Cucsa.012220, Cucsa.012440, Cucsa.012460, Cucsa.012590, Cucsa.012620, Cucsa.012670, Cucsa.012700, Cucsa.012710, Cucsa.012740, Cucsa.012770, Cucsa.012780, Cucsa.012820, Cucsa.012830, Cucsa.012850, Cucsa.012860, Cucsa.012880, Cucsa.012890, Cucsa.012930, Cucsa.012940, Cucsa.012960, Cucsa.012970, Cucsa.012980, Cucsa.012990, Cucsa.013000,
Cucsa.013010, Cucsa.013020, Cucsa.013030, Cucsa.013640, Cucsa.013670, Cucsa.013870, Cucsa.013880, Cucsa.013890, Cucsa.013910, Cucsa.013980, Cucsa.014000, Cucsa.014030, Cucsa.014080, Cucsa.014090, Cucsa.014500, Cucsa.014700, Cucsa.015350, Cucsa.015950, Cucsa.016350, Cucsa.016360, Cucsa.016380, Cucsa.016400, Cucsa.016410, Cucsa.016420, Cucsa.016440,
Cucsa.016480, Cucsa.016490, Cucsa.016510, Cucsa.016540, Cucsa.016990, Cucsa.017050, Cucsa.017270, Cucsa.017300, Cucsa.017330, Cucsa.017340, Cucsa.017350, Cucsa.017430, Cucsa.017440, Cucsa.017470, Cucsa.017510, Cucsa.017530, Cucsa.017550, Cucsa.017750, Cucsa.017760, Cucsa.017770, Cucsa.017790, Cucsa.017850, Cucsa.017930, Cucsa.017940, Cucsa.017980,
Cucsa.018000, Cucsa.018040, Cucsa.018060, Cucsa.018130, Cucsa.018150, Cucsa.018200, Cucsa.018220, Cucsa.018260, Cucsa.018280, Cucsa.018290, Cucsa.018300, Cucsa.018310, Cucsa.018340, Cucsa.018370, Cucsa.018410, Cucsa.018630, Cucsa.019270, Cucsa.019290, Cucsa.019320, Cucsa.019330, Cucsa.019350, Cucsa.019360, Cucsa.019380, Cucsa.019390, Cucsa.019650,
Cucsa.019660, Cucsa.019870, Cucsa.019910, Cucsa.020110, Cucsa.020140, Cucsa.020750, Cucsa.020780, Cucsa.020790, Cucsa.021410, Cucsa.021420, Cucsa.021430, Cucsa.021440, Cucsa.021690, Cucsa.021710, Cucsa.022140, Cucsa.022150, Cucsa.022180, Cucsa.022190, Cucsa.022810, Cucsa.022830, Cucsa.022840, Cucsa.022850, Cucsa.022860, Cucsa.022930, Cucsa.023010,
Cucsa.023020, Cucsa.023030, Cucsa.023230, Cucsa.023710, Cucsa.023730, Cucsa.023740, Cucsa.023750, Cucsa.023960, Cucsa.023980, Cucsa.023990, Cucsa.024030, Cucsa.024040, Cucsa.024060, Cucsa.024070, Cucsa.024080, Cucsa.024110, Cucsa.024120, Cucsa.024920, Cucsa.025120, Cucsa.025130, Cucsa.025140, Cucsa.025170, Cucsa.025190, Cucsa.025200, Cucsa.025220,
Cucsa.025280, Cucsa.025290, Cucsa.025320, Cucsa.025330, Cucsa.025340, Cucsa.025350, Cucsa.025360, Cucsa.025370, Cucsa.025380, Cucsa.025390, Cucsa.026020, Cucsa.026240, Cucsa.026260, Cucsa.026460, Cucsa.026480, Cucsa.026500, Cucsa.026550, Cucsa.026570, Cucsa.026590, Cucsa.026600, Cucsa.026610, Cucsa.026620, Cucsa.026840, Cucsa.026910, Cucsa.027320,
Cucsa.027330, Cucsa.027370, Cucsa.027420, Cucsa.027460, Cucsa.027470, Cucsa.027480, Cucsa.027510, Cucsa.027520, Cucsa.027540, Cucsa.027600, Cucsa.027610, Cucsa.027620, Cucsa.027630, Cucsa.027690, Cucsa.027720, Cucsa.027730, Cucsa.027760, Cucsa.027790, Cucsa.029400, Cucsa.029410, Cucsa.029420, Cucsa.029430, Cucsa.029500, Cucsa.029510, Cucsa.029530,
Cucsa.029540, Cucsa.029570, Cucsa.029580, Cucsa.029590, Cucsa.029800, Cucsa.029820, Cucsa.029840, Cucsa.029890, Cucsa.029910, Cucsa.029920, Cucsa.029930, Cucsa.029940, Cucsa.030590, Cucsa.031220, Cucsa.031230, Cucsa.031240.1, Cucsa.031250, Cucsa.031270, Cucsa.031280, Cucsa.031290, Cucsa.031320, Cucsa.031330, Cucsa.031350, Cucsa.031370, Cucsa.031410,
Cucsa.031480, Cucsa.031500, Cucsa.031520, Cucsa.031540, Cucsa.031550, Cucsa.031600, Cucsa.031620, Cucsa.031630, Cucsa.031640, Cucsa.031680, Cucsa.031700, Cucsa.031740, Cucsa.031760, Cucsa.031780, Cucsa.031810, Cucsa.031820, Cucsa.031830, Cucsa.031930, Cucsa.031940, Cucsa.031950, Cucsa.031960, Cucsa.031970, Cucsa.032000, Cucsa.032020, Cucsa.032030,
Cucsa.032050, Cucsa.032070, Cucsa.032080, Cucsa.032100, Cucsa.032130, Cucsa.032140, Cucsa.032150, Cucsa.032190, Cucsa.032210, Cucsa.032220, Cucsa.032240, Cucsa.032260, Cucsa.032290, Cucsa.032300, Cucsa.032330, Cucsa.032350, Cucsa.032390, Cucsa.032400, Cucsa.032410, Cucsa.032420, Cucsa.032430, Cucsa.032440, Cucsa.032450, Cucsa.032460, Cucsa.032480,
Cucsa.032490, Cucsa.032500, Cucsa.032510, Cucsa.032560, Cucsa.032570, Cucsa.032670, Cucsa.032690, Cucsa.032710, Cucsa.032770, Cucsa.032800, Cucsa.032820, Cucsa.032830, Cucsa.032900, Cucsa.032920, Cucsa.032960, Cucsa.033000, Cucsa.033030, Cucsa.033040, Cucsa.033070, Cucsa.033080, Cucsa.033090, Cucsa.033110, Cucsa.033140, Cucsa.033160, Cucsa.033170,
Cucsa.033190, Cucsa.033600, Cucsa.033620, Cucsa.033630, Cucsa.033640, Cucsa.033650, Cucsa.033660, Cucsa.033700, Cucsa.033720, Cucsa.033730, Cucsa.033740, Cucsa.033780, Cucsa.033880, Cucsa.033900, Cucsa.033920, Cucsa.033930, Cucsa.034350, Cucsa.034370, Cucsa.034390, Cucsa.034400, Cucsa.034430, Cucsa.034440, Cucsa.034470, Cucsa.034480, Cucsa.034490,
Cucsa.034500, Cucsa.034510, Cucsa.034570, Cucsa.034580, Cucsa.034620, Cucsa.034660, Cucsa.034710, Cucsa.034720, Cucsa.034750, Cucsa.034770, Cucsa.034790, Cucsa.034810, Cucsa.034840, Cucsa.035260, Cucsa.035660, Cucsa.036090, Cucsa.036100, Cucsa.036110, Cucsa.036130, Cucsa.036140, Cucsa.036160, Cucsa.036190, Cucsa.036400, Cucsa.036620, Cucsa.036820,
Cucsa.037020, Cucsa.037050, Cucsa.037060, Cucsa.037070, Cucsa.037080, Cucsa.037090, Cucsa.037120, Cucsa.037130, Cucsa.037180, Cucsa.037200, Cucsa.037600, Cucsa.038020, Cucsa.038040, Cucsa.038050, Cucsa.038520, Cucsa.038530, Cucsa.038540, Cucsa.038760, Cucsa.038770, Cucsa.038790, Cucsa.038800, Cucsa.038830, Cucsa.038840, Cucsa.038850, Cucsa.038880,
Cucsa.039510, Cucsa.040110, Cucsa.040390, Cucsa.040600, Cucsa.040620, Cucsa.040640, Cucsa.040650, Cucsa.040660, Cucsa.040680, Cucsa.041280, Cucsa.041480, Cucsa.041490, Cucsa.041520, Cucsa.041590, Cucsa.041600, Cucsa.041610, Cucsa.041620, Cucsa.041660, Cucsa.041670, Cucsa.041680, Cucsa.041700, Cucsa.041730, Cucsa.041750, Cucsa.041790, Cucsa.041810,
Cucsa.041820, Cucsa.041830, Cucsa.041850, Cucsa.041860, Cucsa.041880, Cucsa.041890, Cucsa.041920, Cucsa.041940, Cucsa.041980, Cucsa.042000, Cucsa.042010, Cucsa.042050, Cucsa.042080, Cucsa.042090, Cucsa.042100, Cucsa.042110, Cucsa.042140, Cucsa.042160, Cucsa.042180, Cucsa.042210, Cucsa.042290, Cucsa.042310, Cucsa.042320, Cucsa.042360, Cucsa.042370,
Cucsa.042400, Cucsa.042420, Cucsa.042450, Cucsa.042470, Cucsa.042530, Cucsa.042670, Cucsa.042680, Cucsa.042740, Cucsa.042750, Cucsa.042760, Cucsa.042770, Cucsa.042790, Cucsa.042810, Cucsa.042820, Cucsa.043040, Cucsa.043070, Cucsa.043090, Cucsa.043110, Cucsa.043150, Cucsa.043170, Cucsa.043180, Cucsa.043240, Cucsa.043250, Cucsa.043270, Cucsa.043300,
Cucsa.043310, Cucsa.043340, Cucsa.043350, Cucsa.043370, Cucsa.043400, Cucsa.043420, Cucsa.043430, Cucsa.043470, Cucsa.043510, Cucsa.043520, Cucsa.043530, Cucsa.043570, Cucsa.043580, Cucsa.043590, Cucsa.043610, Cucsa.043620, Cucsa.043650, Cucsa.043680, Cucsa.043700, Cucsa.043710, Cucsa.043720, Cucsa.043760, Cucsa.043790, Cucsa.043810, Cucsa.043830,
Cucsa.043850, Cucsa.043860, Cucsa.043870, Cucsa.043910, Cucsa.043920, Cucsa.043960, Cucsa.043980, Cucsa.043990, Cucsa.044040, Cucsa.044070, Cucsa.044080, Cucsa.044090, Cucsa.044100, Cucsa.044140, Cucsa.044150, Cucsa.044180, Cucsa.044200, Cucsa.044210, Cucsa.044220, Cucsa.044250, Cucsa.044260, Cucsa.044300, Cucsa.044310, Cucsa.044360, Cucsa.044370,
Cucsa.044390, Cucsa.044400, Cucsa.044410, Cucsa.044420, Cucsa.044430, Cucsa.044480, Cucsa.044490, Cucsa.044520, Cucsa.044530, Cucsa.044540, Cucsa.044550, Cucsa.044570, Cucsa.044580, Cucsa.044600, Cucsa.044610, Cucsa.044620, Cucsa.044630, Cucsa.044650, Cucsa.044660, Cucsa.044680, Cucsa.044720, Cucsa.044730, Cucsa.044750, Cucsa.044760, Cucsa.044800,
Cucsa.044810, Cucsa.044820, Cucsa.044830, Cucsa.044840, Cucsa.044850, Cucsa.044860, Cucsa.044870, Cucsa.044880, Cucsa.044910, Cucsa.044920, Cucsa.044930, Cucsa.044940, Cucsa.044950, Cucsa.044970, Cucsa.044980, Cucsa.044990, Cucsa.045010, Cucsa.045030, Cucsa.045040, Cucsa.045050, Cucsa.045060, Cucsa.045070, Cucsa.045090, Cucsa.045100, Cucsa.045160,
Cucsa.045190, Cucsa.045210, Cucsa.045220, Cucsa.045230, Cucsa.045250, Cucsa.045260, Cucsa.045320, Cucsa.045350, Cucsa.045360, Cucsa.045390, Cucsa.045400, Cucsa.045410, Cucsa.045430, Cucsa.045440, Cucsa.045540, Cucsa.045550, Cucsa.045590, Cucsa.045630, Cucsa.045680, Cucsa.045700, Cucsa.045710, Cucsa.045720, Cucsa.045740, Cucsa.045760, Cucsa.045770,
Cucsa.045790, Cucsa.045800, Cucsa.045810, Cucsa.045820, Cucsa.045830, Cucsa.045840, Cucsa.045850, Cucsa.045860, Cucsa.045870, Cucsa.045890, Cucsa.045900, Cucsa.045910, Cucsa.045960, Cucsa.045970, Cucsa.045980, Cucsa.046010, Cucsa.046030, Cucsa.046040, Cucsa.046090, Cucsa.046100, Cucsa.046110, Cucsa.046140, Cucsa.046150, Cucsa.046190, Cucsa.046240,
Cucsa.046260, Cucsa.046280, Cucsa.046290, Cucsa.046300, Cucsa.046310, Cucsa.046320, Cucsa.046330, Cucsa.046370, Cucsa.046390, Cucsa.046400, Cucsa.046410, Cucsa.046420, Cucsa.046450, Cucsa.046460, Cucsa.046480, Cucsa.046490, Cucsa.046500, Cucsa.046520, Cucsa.046550, Cucsa.046570, Cucsa.046640, Cucsa.046670, Cucsa.046710, Cucsa.046730, Cucsa.046760,
Cucsa.046790, Cucsa.046810, Cucsa.046820, Cucsa.046840, Cucsa.046850, Cucsa.046860, Cucsa.046870, Cucsa.046920, Cucsa.046930, Cucsa.046940, Cucsa.046960, Cucsa.046970, Cucsa.046980, Cucsa.046990, Cucsa.047010, Cucsa.047020, Cucsa.047030, Cucsa.047040, Cucsa.047070, Cucsa.047090, Cucsa.047100, Cucsa.047110, Cucsa.047130, Cucsa.047140, Cucsa.047170,
Cucsa.047180, Cucsa.047190, Cucsa.047210, Cucsa.047220, Cucsa.047230, Cucsa.047270, Cucsa.047280, Cucsa.047310, Cucsa.047370, Cucsa.047380, Cucsa.047390, Cucsa.047400, Cucsa.047410, Cucsa.047430, Cucsa.047440, Cucsa.047460, Cucsa.047500, Cucsa.047520, Cucsa.047530, Cucsa.047560, Cucsa.047570, Cucsa.047590, Cucsa.047640, Cucsa.047670, Cucsa.047680,
Cucsa.047690, Cucsa.047700, Cucsa.047710, Cucsa.047740, Cucsa.047750, Cucsa.047760, Cucsa.047780, Cucsa.047790, Cucsa.047800, Cucsa.047810, Cucsa.047840, Cucsa.047850, Cucsa.047860, Cucsa.047870, Cucsa.047880, Cucsa.047900, Cucsa.047940, Cucsa.047950, Cucsa.047980, Cucsa.048020, Cucsa.048060, Cucsa.048120, Cucsa.048170, Cucsa.048190, Cucsa.048200,
Cucsa.048220, Cucsa.048230, Cucsa.048240, Cucsa.048260, Cucsa.048270, Cucsa.048280, Cucsa.048310, Cucsa.048370, Cucsa.048400, Cucsa.048420, Cucsa.048430, Cucsa.048470, Cucsa.048480, Cucsa.048490, Cucsa.048500, Cucsa.048520, Cucsa.048540, Cucsa.048550, Cucsa.048560, Cucsa.048570, Cucsa.048580, Cucsa.048590, Cucsa.048600, Cucsa.048620, Cucsa.048630,
Cucsa.048640, Cucsa.048650, Cucsa.048690, Cucsa.048710, Cucsa.048720, Cucsa.048780, Cucsa.048790, Cucsa.048810, Cucsa.048850, Cucsa.048860, Cucsa.048880, Cucsa.048890, Cucsa.048900, Cucsa.048910, Cucsa.048930, Cucsa.048940, Cucsa.048990, Cucsa.049010, Cucsa.049020, Cucsa.049050, Cucsa.049300, Cucsa.049520, Cucsa.049550, Cucsa.049560, Cucsa.049580,
Cucsa.049610, Cucsa.049620, Cucsa.049830, Cucsa.049840, Cucsa.049850, Cucsa.049870, Cucsa.049880, Cucsa.049900, Cucsa.049910, Cucsa.049990, Cucsa.050000, Cucsa.050010, Cucsa.050020, Cucsa.050050, Cucsa.050070, Cucsa.050080, Cucsa.050090, Cucsa.050100, Cucsa.050120, Cucsa.050160, Cucsa.050170, Cucsa.050190, Cucsa.050200, Cucsa.050210, Cucsa.050220,
Cucsa.050230, Cucsa.050240, Cucsa.050260, Cucsa.050470, Cucsa.050490, Cucsa.050500, Cucsa.050560, Cucsa.050780, Cucsa.050790, Cucsa.050830, Cucsa.050850, Cucsa.050880, Cucsa.050890, Cucsa.050900, Cucsa.050910, Cucsa.050920, Cucsa.050930, Cucsa.050960, Cucsa.050990, Cucsa.051000, Cucsa.051040, Cucsa.051050, Cucsa.051070, Cucsa.051100, Cucsa.051110,
Cucsa.051120, Cucsa.051130, Cucsa.051160, Cucsa.051200, Cucsa.051210, Cucsa.051220, Cucsa.051230, Cucsa.051270, Cucsa.051290, Cucsa.051300, Cucsa.051310, Cucsa.051350, Cucsa.051360, Cucsa.051370, Cucsa.051380, Cucsa.051410, Cucsa.051640, Cucsa.052150, Cucsa.052350, Cucsa.052640, Cucsa.052660, Cucsa.052690, Cucsa.052720, Cucsa.052750, Cucsa.052770,
Cucsa.052790, Cucsa.052850, Cucsa.052860, Cucsa.053300, Cucsa.053310, Cucsa.053320, Cucsa.053330, Cucsa.053340, Cucsa.053360, Cucsa.053410, Cucsa.053450, Cucsa.053460, Cucsa.053480, Cucsa.053500, Cucsa.053510, Cucsa.053520, Cucsa.053530, Cucsa.053550, Cucsa.053570, Cucsa.053580, Cucsa.053600, Cucsa.053620, Cucsa.053630, Cucsa.053640, Cucsa.053650,
Cucsa.053690, Cucsa.053890, Cucsa.053910, Cucsa.053920, Cucsa.053950, Cucsa.053970, Cucsa.054000, Cucsa.054010, Cucsa.054040, Cucsa.054050, Cucsa.054080, Cucsa.054090, Cucsa.054100, Cucsa.054110, Cucsa.054120, Cucsa.054170, Cucsa.054180, Cucsa.054200, Cucsa.054210, Cucsa.054230, Cucsa.054250, Cucsa.054260, Cucsa.054270, Cucsa.054480, Cucsa.054510,
Cucsa.054530, Cucsa.054540, Cucsa.054550, Cucsa.054570, Cucsa.054600, Cucsa.054610, Cucsa.054620, Cucsa.054630, Cucsa.054650, Cucsa.054670, Cucsa.054680, Cucsa.054900, Cucsa.055310, Cucsa.055330, Cucsa.055340, Cucsa.055360, Cucsa.055380, Cucsa.055400, Cucsa.055410, Cucsa.055420, Cucsa.055620, Cucsa.055830, Cucsa.055860, Cucsa.055880, Cucsa.055890,
Cucsa.055900, Cucsa.055920, Cucsa.055970, Cucsa.055990, Cucsa.056000, Cucsa.056030, Cucsa.056040, Cucsa.056070, Cucsa.056090, Cucsa.056100, Cucsa.056170, Cucsa.056190, Cucsa.056250, Cucsa.056280, Cucsa.056310, Cucsa.056570, Cucsa.056580, Cucsa.057180, Cucsa.057590, Cucsa.057600, Cucsa.057700, Cucsa.057710, Cucsa.057720, Cucsa.057740, Cucsa.057750,
Cucsa.057790, Cucsa.057820, Cucsa.057830, Cucsa.057850, Cucsa.057860, Cucsa.057870, Cucsa.057880, Cucsa.057900, Cucsa.057920, Cucsa.057970, Cucsa.057990, Cucsa.058000, Cucsa.058050, Cucsa.058080, Cucsa.058090, Cucsa.058100, Cucsa.058130, Cucsa.058150, Cucsa.058170, Cucsa.058210, Cucsa.058230, Cucsa.058250, Cucsa.058260, Cucsa.058290, Cucsa.058310,
Cucsa.058320, Cucsa.058410, Cucsa.058420, Cucsa.058440, Cucsa.058460, Cucsa.058540, Cucsa.058560, Cucsa.058580, Cucsa.058600, Cucsa.058670, Cucsa.058700, Cucsa.058710, Cucsa.058740, Cucsa.058750, Cucsa.058760, Cucsa.058810, Cucsa.058820, Cucsa.058830, Cucsa.058860, Cucsa.058870, Cucsa.058890, Cucsa.058940, Cucsa.058950, Cucsa.058960, Cucsa.059040,
Cucsa.059050, Cucsa.059060, Cucsa.059070, Cucsa.059080, Cucsa.059110, Cucsa.059140, Cucsa.059160, Cucsa.059580, Cucsa.059600, Cucsa.059610, Cucsa.059660, Cucsa.059680, Cucsa.059690, Cucsa.059700, Cucsa.059750, Cucsa.059770, Cucsa.059780, Cucsa.059790, Cucsa.059800, Cucsa.059830, Cucsa.059870, Cucsa.059890, Cucsa.059900, Cucsa.059970, Cucsa.059980,
Cucsa.060010, Cucsa.060020, Cucsa.060050, Cucsa.060060, Cucsa.060070, Cucsa.060080, Cucsa.060540, Cucsa.060580, Cucsa.060590, Cucsa.060600, Cucsa.060610, Cucsa.060630, Cucsa.060650, Cucsa.060660, Cucsa.060860, Cucsa.061060, Cucsa.061280, Cucsa.061510, Cucsa.061520, Cucsa.061540, Cucsa.061560, Cucsa.061580, Cucsa.061590, Cucsa.061600, Cucsa.061620,
Cucsa.061640, Cucsa.061650, Cucsa.061660, Cucsa.061680, Cucsa.061700, Cucsa.061730, Cucsa.061750, Cucsa.061950, Cucsa.061960, Cucsa.061970, Cucsa.062010, Cucsa.062070, Cucsa.062730, Cucsa.062930, Cucsa.062940, Cucsa.063140, Cucsa.063170, Cucsa.063190, Cucsa.063200, Cucsa.063220, Cucsa.063230, Cucsa.063430, Cucsa.063630, Cucsa.063650, Cucsa.063660,
Cucsa.063690, Cucsa.063730, Cucsa.063740, Cucsa.063750, Cucsa.064390, Cucsa.064400, Cucsa.064410, Cucsa.064420, Cucsa.064820, Cucsa.065260, Cucsa.065270, Cucsa.065280, Cucsa.065290, Cucsa.065300, Cucsa.065320, Cucsa.065330, Cucsa.065350, Cucsa.065370, Cucsa.065390, Cucsa.065400, Cucsa.065420, Cucsa.065430, Cucsa.065440, Cucsa.065450, Cucsa.065460,
Cucsa.065500, Cucsa.065530, Cucsa.065540, Cucsa.065550, Cucsa.065560, Cucsa.065580, Cucsa.065600, Cucsa.065620, Cucsa.065640, Cucsa.065660, Cucsa.065670, Cucsa.065710, Cucsa.065750, Cucsa.065770, Cucsa.065860, Cucsa.065870, Cucsa.065880, Cucsa.065920, Cucsa.065960, Cucsa.065970, Cucsa.066010, Cucsa.066020, Cucsa.066060, Cucsa.066080, Cucsa.066090,
Cucsa.066100, Cucsa.066120, Cucsa.066150, Cucsa.066200, Cucsa.066220, Cucsa.066230, Cucsa.066240, Cucsa.066250, Cucsa.066260, Cucsa.066280, Cucsa.066300, Cucsa.066340, Cucsa.066350, Cucsa.066400, Cucsa.066420, Cucsa.066430, Cucsa.066440, Cucsa.066460, Cucsa.066470, Cucsa.066480, Cucsa.066490, Cucsa.066510, Cucsa.066520, Cucsa.066550, Cucsa.066570,
Cucsa.066600, Cucsa.066660, Cucsa.066670, Cucsa.066700, Cucsa.066720, Cucsa.066740, Cucsa.066760, Cucsa.066770, Cucsa.066780, Cucsa.066800, Cucsa.066830, Cucsa.066880, Cucsa.066890, Cucsa.066960, Cucsa.066970, Cucsa.067000, Cucsa.067020, Cucsa.067030, Cucsa.067050, Cucsa.067060, Cucsa.067090, Cucsa.067100, Cucsa.067160, Cucsa.067180, Cucsa.067200,
Cucsa.067220, Cucsa.067250, Cucsa.067260, Cucsa.067270, Cucsa.067280, Cucsa.067300, Cucsa.067330, Cucsa.067340, Cucsa.067550, Cucsa.067560, Cucsa.067590, Cucsa.067600, Cucsa.067650, Cucsa.067670, Cucsa.068280, Cucsa.068290, Cucsa.068310, Cucsa.068320, Cucsa.068340, Cucsa.068360, Cucsa.068390, Cucsa.068410, Cucsa.068420, Cucsa.068490, Cucsa.069120,
Cucsa.069140, Cucsa.069160, Cucsa.069190, Cucsa.069200, Cucsa.069210, Cucsa.069220, Cucsa.069280, Cucsa.069300, Cucsa.069340, Cucsa.069360, Cucsa.069370, Cucsa.069400, Cucsa.069410, Cucsa.069460, Cucsa.069470, Cucsa.069490, Cucsa.069710, Cucsa.069720, Cucsa.069730, Cucsa.069750, Cucsa.069780, Cucsa.069790, Cucsa.069840, Cucsa.070040, Cucsa.070240,
Cucsa.070840, Cucsa.070850, Cucsa.071070, Cucsa.071470, Cucsa.071480, Cucsa.071710, Cucsa.071940, Cucsa.072150, Cucsa.072550, Cucsa.072580, Cucsa.072630, Cucsa.072640, Cucsa.072650, Cucsa.072670, Cucsa.072690, Cucsa.072740, Cucsa.072760, Cucsa.072770, Cucsa.072780, Cucsa.072810, Cucsa.072830, Cucsa.072900, Cucsa.072910, Cucsa.072920, Cucsa.072950,
Cucsa.072970, Cucsa.072990, Cucsa.073010, Cucsa.073050, Cucsa.073060, Cucsa.073070, Cucsa.073130, Cucsa.073140, Cucsa.073160, Cucsa.073180, Cucsa.073190, Cucsa.073230, Cucsa.073290, Cucsa.073340, Cucsa.073350, Cucsa.073360, Cucsa.073970, Cucsa.074180, Cucsa.074190, Cucsa.074200, Cucsa.074210, Cucsa.074220, Cucsa.074260, Cucsa.074310, Cucsa.074320,
Cucsa.074330, Cucsa.074340, Cucsa.074350, Cucsa.074370, Cucsa.074380, Cucsa.074400, Cucsa.074420, Cucsa.074440, Cucsa.074450, Cucsa.074460, Cucsa.074470, Cucsa.074490, Cucsa.074510, Cucsa.074520, Cucsa.074570, Cucsa.074580, Cucsa.074590, Cucsa.074610, Cucsa.074630, Cucsa.074640, Cucsa.074650, Cucsa.074670, Cucsa.074680, Cucsa.074690, Cucsa.074700,
Cucsa.074740, Cucsa.074750, Cucsa.074760, Cucsa.074780, Cucsa.074800, Cucsa.074820, Cucsa.074830, Cucsa.074850, Cucsa.075260, Cucsa.075270, Cucsa.075280, Cucsa.075300, Cucsa.075320, Cucsa.075370, Cucsa.075380, Cucsa.075400, Cucsa.075430, Cucsa.075460, Cucsa.075470, Cucsa.075500, Cucsa.075530, Cucsa.075560, Cucsa.075580, Cucsa.075590, Cucsa.075600,
Cucsa.075640, Cucsa.075690, Cucsa.075710, Cucsa.075760, Cucsa.075800, Cucsa.075820, Cucsa.075840, Cucsa.075850, Cucsa.075910, Cucsa.075950, Cucsa.075960, Cucsa.075970, Cucsa.075980, Cucsa.076020, Cucsa.076090, Cucsa.076100, Cucsa.076120, Cucsa.076140, Cucsa.076160, Cucsa.076190, Cucsa.076200, Cucsa.076210, Cucsa.076220, Cucsa.076270, Cucsa.076280,
Cucsa.076310, Cucsa.076320, Cucsa.076350, Cucsa.076360, Cucsa.076370, Cucsa.076400, Cucsa.076410, Cucsa.076420, Cucsa.076480, Cucsa.076490, Cucsa.076540, Cucsa.076970, Cucsa.076990, Cucsa.077000, Cucsa.077010, Cucsa.077020, Cucsa.077050, Cucsa.077070, Cucsa.077080, Cucsa.077130, Cucsa.077140, Cucsa.077160, Cucsa.077170, Cucsa.077180, Cucsa.077190,
Cucsa.077200, Cucsa.077210, Cucsa.077240, Cucsa.077270, Cucsa.077360, Cucsa.077390, Cucsa.077400, Cucsa.077440, Cucsa.077460, Cucsa.077490, Cucsa.077500, Cucsa.077540, Cucsa.077550, Cucsa.077560, Cucsa.077620, Cucsa.077650, Cucsa.077660, Cucsa.077670, Cucsa.077690, Cucsa.077970, Cucsa.077980, Cucsa.078000, Cucsa.078010, Cucsa.078020, Cucsa.078030,
Cucsa.078040, Cucsa.078080, Cucsa.078100, Cucsa.078120, Cucsa.078140, Cucsa.078150, Cucsa.078170.2, Cucsa.078180, Cucsa.078200, Cucsa.078210, Cucsa.078230, Cucsa.078240, Cucsa.078270, Cucsa.078280, Cucsa.078300, Cucsa.078330, Cucsa.078340, Cucsa.078350, Cucsa.078380, Cucsa.078390, Cucsa.078400, Cucsa.078420, Cucsa.078460, Cucsa.078480, Cucsa.078500,
Cucsa.078670, Cucsa.078690, Cucsa.078700, Cucsa.078710, Cucsa.078720, Cucsa.078740, Cucsa.078760, Cucsa.078770, Cucsa.078800, Cucsa.078810, Cucsa.078860, Cucsa.078870, Cucsa.078920, Cucsa.078930, Cucsa.078960, Cucsa.078980, Cucsa.078990, Cucsa.079010, Cucsa.079150, Cucsa.079160, Cucsa.079170, Cucsa.079190, Cucsa.079200, Cucsa.079250, Cucsa.079270,
Cucsa.079290, Cucsa.079350, Cucsa.079400, Cucsa.079410, Cucsa.079480, Cucsa.079540, Cucsa.079560, Cucsa.079600, Cucsa.079650, Cucsa.079720, Cucsa.079730, Cucsa.079740, Cucsa.079760, Cucsa.079780, Cucsa.079790, Cucsa.079800, Cucsa.079830, Cucsa.079850, Cucsa.079900, Cucsa.079910, Cucsa.079930, Cucsa.081150, Cucsa.081160, Cucsa.081170, Cucsa.081180,
Cucsa.081190, Cucsa.081210, Cucsa.081230, Cucsa.081250, Cucsa.081260, Cucsa.081270, Cucsa.081290, Cucsa.081300, Cucsa.081320, Cucsa.081970, Cucsa.082180, Cucsa.082210, Cucsa.082250, Cucsa.082260, Cucsa.082270, Cucsa.083070, Cucsa.083100, Cucsa.083110, Cucsa.083120, Cucsa.083130, Cucsa.083190, Cucsa.083210, Cucsa.083220, Cucsa.083230, Cucsa.083240,
Cucsa.083260, Cucsa.083320, Cucsa.083330, Cucsa.083340, Cucsa.083350, Cucsa.083380, Cucsa.083500, Cucsa.083530, Cucsa.083540, Cucsa.083560, Cucsa.083570, Cucsa.083580, Cucsa.083600, Cucsa.083610, Cucsa.083620, Cucsa.083660, Cucsa.083670, Cucsa.083680, Cucsa.083700, Cucsa.083710, Cucsa.083730, Cucsa.083740, Cucsa.083770, Cucsa.083780, Cucsa.083800,
Cucsa.083810, Cucsa.083830, Cucsa.083840, Cucsa.083850, Cucsa.083860, Cucsa.083890, Cucsa.083900, Cucsa.083930, Cucsa.083940, Cucsa.083960, Cucsa.084000, Cucsa.084200, Cucsa.084220, Cucsa.084230, Cucsa.084240, Cucsa.084250, Cucsa.084280, Cucsa.084300, Cucsa.084340, Cucsa.084350, Cucsa.084360, Cucsa.084370, Cucsa.084380, Cucsa.084390, Cucsa.084420,
Cucsa.084470, Cucsa.084490, Cucsa.084500, Cucsa.084510, Cucsa.084530, Cucsa.084540, Cucsa.084570, Cucsa.084580, Cucsa.084590, Cucsa.084600, Cucsa.084610, Cucsa.084620, Cucsa.084690, Cucsa.084700, Cucsa.084710, Cucsa.084780, Cucsa.084790, Cucsa.084810, Cucsa.084830, Cucsa.084880, Cucsa.084900, Cucsa.084950, Cucsa.085180, Cucsa.085190, Cucsa.085210,
Cucsa.085220, Cucsa.085230, Cucsa.085240, Cucsa.085250, Cucsa.085280, Cucsa.085300, Cucsa.085550, Cucsa.085560, Cucsa.085570, Cucsa.085580, Cucsa.085590, Cucsa.085630, Cucsa.085710, Cucsa.085750, Cucsa.085790, Cucsa.085830, Cucsa.085840, Cucsa.085860, Cucsa.085880, Cucsa.085890, Cucsa.085920, Cucsa.085930, Cucsa.085960, Cucsa.085970, Cucsa.086000,
Cucsa.086020, Cucsa.086030, Cucsa.086040, Cucsa.086050, Cucsa.086060, Cucsa.086070, Cucsa.086080, Cucsa.086170, Cucsa.086220, Cucsa.086270, Cucsa.086290, Cucsa.086300, Cucsa.086360, Cucsa.086380, Cucsa.086390, Cucsa.086410, Cucsa.086650, Cucsa.086660, Cucsa.086670, Cucsa.086730, Cucsa.086750, Cucsa.086760, Cucsa.086770, Cucsa.086780, Cucsa.086790,
Cucsa.086820, Cucsa.086840, Cucsa.086850, Cucsa.086860, Cucsa.086890, Cucsa.086940, Cucsa.087040, Cucsa.087050, Cucsa.087450, Cucsa.087460, Cucsa.087480, Cucsa.087510, Cucsa.087530, Cucsa.087560, Cucsa.087600, Cucsa.087610, Cucsa.087620, Cucsa.087630, Cucsa.087730, Cucsa.087770, Cucsa.087780, Cucsa.087810, Cucsa.087820, Cucsa.087840, Cucsa.087870,
Cucsa.087890, Cucsa.087930, Cucsa.087940, Cucsa.087950, Cucsa.087960, Cucsa.088000, Cucsa.088010, Cucsa.088030, Cucsa.088040, Cucsa.088070, Cucsa.088080, Cucsa.088090, Cucsa.088100, Cucsa.088110, Cucsa.088130, Cucsa.088150, Cucsa.088160, Cucsa.088170, Cucsa.088180, Cucsa.088240, Cucsa.088250, Cucsa.088270, Cucsa.088280, Cucsa.088290, Cucsa.088360,
Cucsa.088370, Cucsa.088380, Cucsa.088390, Cucsa.088430, Cucsa.088490, Cucsa.088500, Cucsa.088530, Cucsa.088560, Cucsa.088570, Cucsa.088590, Cucsa.088610, Cucsa.088620, Cucsa.088630, Cucsa.088650, Cucsa.088660, Cucsa.088920, Cucsa.089000, Cucsa.089010, Cucsa.089020, Cucsa.089030, Cucsa.089040, Cucsa.089050, Cucsa.089080, Cucsa.089090, Cucsa.089150,
Cucsa.089160, Cucsa.089170, Cucsa.089180, Cucsa.089190, Cucsa.089200, Cucsa.089230, Cucsa.089260, Cucsa.089290, Cucsa.089310, Cucsa.089330, Cucsa.089360, Cucsa.089430, Cucsa.089440, Cucsa.089460, Cucsa.089480, Cucsa.089490, Cucsa.089510, Cucsa.089520, Cucsa.089530, Cucsa.089550, Cucsa.089560, Cucsa.089570, Cucsa.089570.2, Cucsa.089600, Cucsa.089620,
Cucsa.089650, Cucsa.089700, Cucsa.089720, Cucsa.089730, Cucsa.089750, Cucsa.089800, Cucsa.089810, Cucsa.089850, Cucsa.089860, Cucsa.089900, Cucsa.089920, Cucsa.089930, Cucsa.089950, Cucsa.089960, Cucsa.089970, Cucsa.090000, Cucsa.090010, Cucsa.090030, Cucsa.090070, Cucsa.090080, Cucsa.090110, Cucsa.090120, Cucsa.090130, Cucsa.090140, Cucsa.090150,
Cucsa.090160, Cucsa.090190, Cucsa.090240, Cucsa.090250, Cucsa.090260, Cucsa.090270, Cucsa.090300, Cucsa.090310, Cucsa.090340, Cucsa.090360, Cucsa.090410, Cucsa.090430, Cucsa.090460, Cucsa.090540, Cucsa.090560, Cucsa.090590, Cucsa.090600, Cucsa.090630, Cucsa.090640, Cucsa.090650, Cucsa.090660, Cucsa.090670, Cucsa.090680, Cucsa.090700, Cucsa.090770,
Cucsa.090800, Cucsa.090810, Cucsa.090820, Cucsa.090830, Cucsa.090840, Cucsa.090850, Cucsa.090860, Cucsa.090870, Cucsa.090900, Cucsa.090910, Cucsa.090940, Cucsa.090950, Cucsa.090970, Cucsa.091000, Cucsa.091010, Cucsa.091020, Cucsa.091040, Cucsa.091050, Cucsa.091060, Cucsa.091070, Cucsa.091100, Cucsa.091160, Cucsa.091170, Cucsa.091180, Cucsa.091230,
Cucsa.091250, Cucsa.091260, Cucsa.091270, Cucsa.091290, Cucsa.091300, Cucsa.091310, Cucsa.091330, Cucsa.091350, Cucsa.091400, Cucsa.091410, Cucsa.091450, Cucsa.091460, Cucsa.091480, Cucsa.091490, Cucsa.091500, Cucsa.091520, Cucsa.091530, Cucsa.091540, Cucsa.091580, Cucsa.091620, Cucsa.091640, Cucsa.091650, Cucsa.091660, Cucsa.091670, Cucsa.091690,
Cucsa.091700, Cucsa.091740, Cucsa.091800, Cucsa.091850, Cucsa.091860, Cucsa.092100, Cucsa.092160, Cucsa.092170, Cucsa.092200, Cucsa.092230, Cucsa.092250, Cucsa.092360, Cucsa.092370, Cucsa.092380, Cucsa.092420, Cucsa.092440, Cucsa.092450, Cucsa.092470, Cucsa.092480, Cucsa.092500, Cucsa.092510, Cucsa.092530, Cucsa.092540, Cucsa.092550, Cucsa.093370
